Organism: Sorghum bicolor
Source: MapMan bin assignment (PLAZA 5.0)

Genes assigned to this bin (1):
- LOC8062929 (DELLA protein DWARF8)

MapMan bin: Phytohormone action > gibberellin > perception and signal transduction > signal transducer (DELLA)
Identifier: 11.6.2.2
Parent bin: Phytohormone action > gibberellin > perception and signal transduction
